EMBL GEMs Vibrio tasmaniensis LGP32: Folate Metabolism
Organism: Vibrio tasmaniensis LGP32
11 reactions and 8 genes.
The model file names no subsystems; reactions are grouped by the subsystem or pathway that their identifiers have in BiGG, VMH, KEGG or MetaCyc, so a group may be only a fragment of its pathway.

1. Alkaline phosphatase  Dihydroneopterin (AKP1), EC 3.1.3.1
   2-Amino-4-hydroxy-6-(erythro-1,2,3-trihydroxypropyl)dihydropteridine triphosphate + 3 H2O => Dihydroneopterin + 2 H+ + 3 Phosphate  (cytosol)
   Genes: WP_012603496.1

2. Folate reductase (FOLR2), EC 1.5.1.3
   Nicotinamide adenine dinucleotide phosphate - reduced + Folate => 7,8-Dihydrofolate + Nicotinamide adenine dinucleotide phosphate  (cytosol)
   Genes: WP_041472993.1

3. Glycolaldehyde dehydrogenase (GCALDD), EC 1.2.1.21
   Glycolaldehyde + H2O + Nicotinamide adenine dinucleotide => Glycolate + 2 H+ + Nicotinamide adenine dinucleotide - reduced  (cytosol)

4. Methylenetetrahydrofolate dehydrogenase (NADP) (MTHFD), EC 1.5.1.5
   5,10-Methylenetetrahydrofolate + Nicotinamide adenine dinucleotide phosphate <=> 5,10-Methenyltetrahydrofolate + Nicotinamide adenine dinucleotide phosphate - reduced  (cytosol)
   Genes: folD [WP_012603477_1]

5. Methenyltetrahydrofolate cyclohydrolase (MTHFC), EC 3.5.4.9
   H2O + 5,10-Methenyltetrahydrofolate <=> 10-Formyltetrahydrofolate + H+  (cytosol)
   Genes: WP_012600688.1 or folD [WP_012603477_1]

6. Formyltetrahydrofolate deformylase (FTHFD), EC 3.5.1.10
   10-Formyltetrahydrofolate + H2O => Formate + H+ + 5,6,7,8-Tetrahydrofolate  (cytosol)
   Genes: purU [WP_012604522_1]

7. Formate-tetrahydrofolate ligase (FTHFLi), EC 6.3.4.3
   ATP + Formate + 5,6,7,8-Tetrahydrofolate => 10-Formyltetrahydrofolate + ADP + Phosphate  (cytosol)
   Genes: WP_012600688.1

8. Tetrahydrofolate aminomethyltransferase (THFAT), EC 2.1.2.10
   H2O + 5,10-Methenyltetrahydrofolate => 5-Formyltetrahydrofolate + H+  (cytosol)
   Genes: WP_012604617.1

9. Aminomethyltransferase (FOMETRi), EC 2.1.2.10
   5-Formyltetrahydrofolate + H+ => H2O + 5,10-Methenyltetrahydrofolate  (cytosol)
   Genes: WP_012604796.1

10. 5,10-methylenetetrahydrofolate reductase (NADH) (MTHFR2), EC 1.5.1.20
   2 H+ + 5,10-Methylenetetrahydrofolate + Nicotinamide adenine dinucleotide - reduced => 5-Methyltetrahydrofolate + Nicotinamide adenine dinucleotide  (cytosol)
   Genes: metF [WP_009848888_1]

11. 5,10-methylenetetrahydrofolate reductase (NADH) (MTHFR2_1), EC 1.5.1.20
   H+ + 5,10-Methylenetetrahydrofolate + Nicotinamide adenine dinucleotide - reduced => 5-Methyltetrahydrofolate + Nicotinamide adenine dinucleotide  (cytosol)
   Genes: metF [WP_009848888_1]